One subsystem of 1206720.4 (emmamglass/ProbioticsAndWomensHealth), a genome-scale metabolic model of Nocardia aobensis NBRC 100429: 15 reactions and 28 genes.
The model file names no subsystems; reactions are grouped by the subsystem or pathway that their identifiers have in BiGG, VMH, KEGG or MetaCyc, so a group may be only a fragment of its pathway.
Gene identifiers with a prefix, such as nno:NONO_c40540, appear to be sequence matches in KEGG and can belong to other species.

reaction | equation | compartment | EC | gene rule | PMID
D-Glucoside glucohydrolase | D-Glucoside + H2O <-> D-Glucose + ROH | cytosol | 3.2.1.21 | nno:NONO_c40540 or nno:NONO_c47140 or nno:NONO_c40480 or ssyi:EKG83_27365 or nad:NCTC11293_02181 or nno:NONO_c29350 or mfol:DXT68_14260 or lxy:O159_27230 | -
Alpha,Alpha-Trehalase (Vacuolar) | H2O + TRHL <-> 2 D-Glucose | cytosol | 3.2.1.28 | nno:NONO_c48990 or msv:Mesil_0668 | -
Cellobiose Glucohydrolase | CELB + H2O <-> 2 beta-D-Glucose | cytosol | 3.2.1.21 | nno:NONO_c40540 or nno:NONO_c47140 or nno:NONO_c40480 or ssyi:EKG83_27365 or nad:NCTC11293_02181 or nno:NONO_c29350 or mfol:DXT68_14260 or lxy:O159_27230 | -
maltose glucohydrolase | Maltose + H2O <-> 2 ALPHA-D-GLUCOSE | cytosol | 3.2.1.20 | nno:NONO_c61230 or dco:SAMEA4475696_1400 | -
R06088 | H2O + Sucrose <-> FRUCTOSE + ALPHA-D-GLUCOSE | cytosol | 3.2.1.20, 3.2.1.26, 3.2.1.48 | nno:NONO_c61230 or dco:SAMEA4475696_1400 or mil:ML5_4286 | -
Alpha,Alpha-Trehalose:Orthophosphate Beta-D-Glucosyltransferase | beta-D-Glucose 1-phosphate + ALPHA-D-GLUCOSE -> Phosphate + TRHL | cytosol | 2.4.1.64 | masy:DPH57_21725 | -
R06228 | Trehalose 6-phosphate + H2O <-> TRHL + Phosphate | cytosol | 3.1.3.12 | cmq:B840_10780 or mche:BB28_02750 or miz:BAB75_03510 or mmv:MYCMA_12645 or nod:FOH10_28950 | -
Hexokinase | ATP + FRUCTOSE <-> ADP + H+ + 6-O-phosphonato-beta-D-fructofuranose | cytosol | 2.7.1.1, 2.7.1.4 | micg:GJV80_01630 | -
Udpglucose:D-Glucose-6-Phosphate 1-Alpha-D-Glucosyltransferase, Nucleus | UDP-glucose + 6-O-phosphonato-alpha-D-glucopyranose <-> UDP + Trehalose 6-phosphate | cytosol | 2.4.1.15 | nno:NONO_c05640 | -
1,4-alpha-D-Glucan:orthophosphate alpha-D-glucosyltransferase | Amylose + Glucose-1-phosphate <-> Starch + Phosphate | cytosol | 2.4.1.1 | nno:NONO_c12780 or mlu:Mlut_11750 | -
beta-D-Glucose 1-phosphate 1,6-phosphomutase | beta-D-Glucose 1-phosphate <-> beta-D-Glucose 6-phosphate | cytosol | 5.4.2.6 | age:AA314_08915 or mca:MCA2733 | -
ATP:alpha-maltose 1-phosphotransferase | ATP + Maltose <-> 4-O-alpha-D-glucopyranosyl-1-O-phosphonato-alpha-D-glucopyranose + ADP + H+ | cytosol | 2.7.1.175 | bcv:Bcav_1335 | -
Adenosine Diphosphate Glucose Pyrophosphorylase | ATP + Glucose-1-phosphate -> ADPglucose + PPi | cytosol | 2.7.7.27 | nno:NONO_c64280 | -
Beta-Fructofuranosidase | 6-Phosphosucrose + H2O <-> D-glucose-6-phosphate + D-Fructose | cytosol | 3.2.1.26 | mil:ML5_4286 | -
UDP glucuronic epimerase | UDPglucuronate <-> UDPgalacturonate | cytosol | 5.1.3.6 | deo:CAY53_10930 | -

Subsystem: Starch and sucrose metabolism